Streptomycin biosynthesis - Hymenobacter busanensis
KEGG pathway hbn00521
Organism: Hymenobacter busanensis (Prokaryotes > Bacteria > Bacteroidota > Hymenobacter)
Genes are placed on KEGG's reference pathway by orthology. The organism may not use every step.
Class: Metabolism > Biosynthesis of other secondary metabolites

Streptomycin is an aminocyclitol-aminoglycoside antibiotic produced by Streptomyces griseus. Streptomycin consists of aminocyclitol (streptidine), 6-deoxyhexose (streptose), and N-methyl-L-glucosamine moieties, which are formed by independent biosynthetic pathways. All of the moieties are derived from D-glucose. The streptidine moiety is synthesized via myo-inositol, which is then oxidized at C-1 and transaminated to give scyllo-inosamine. After phosphorylation, the compound is transamidinated by arginine. The same procedure is repeated at the C-3 position. The streptose moiety is made from D-glucose via a dTDP-glucose pathway. The exact biosynthetic route for the N-methyl-L-glucosamine moiety is unknown, though the biosynthetic gene cluster have been proposed.

dTDP-L-Rha biosynthesis, Glc-1P => dTDP-L-Rha (module M00793, complete in this genome)
1. D-Glucose 1-phosphate => dTDP-glucose. dTTP + D-Glucose 1-phosphate <=> Diphosphate + dTDP-glucose (R02328, EC 2.7.7.24). Catalysed by glucose-1-phosphate thymidylyltransferase: GUY19_11065, rfbA (GUY19_14750), GUY19_15345.
2. dTDP-glucose => dTDP-4-oxo-6-deoxy-D-glucose. dTDP-glucose <=> dTDP-4-oxo-6-deoxy-D-glucose + H2O (R06513, EC 4.2.1.46). Catalysed by dTDP-glucose 4,6-dehydratase: GUY19_08975, rfbB (GUY19_14740).
3. dTDP-4-oxo-6-deoxy-D-glucose <=> dTDP-4-dehydro-beta-L-rhamnose (R06514, EC 5.1.3.13). Catalysed by dTDP-4-dehydrorhamnose 3,5-epimerase: rfbC (GUY19_06700), rfbC (GUY19_11515).
4. dTDP-4-dehydro-beta-L-rhamnose => dTDP-L-rhamnose. dTDP-L-rhamnose + NADP+ <=> dTDP-4-dehydro-beta-L-rhamnose + NADPH + H+ (R02777, EC 1.1.1.133). Catalysed by dTDP-4-dehydrorhamnose reductase: rfbD (GUY19_09540), GUY19_17905.

Further reactions
  D-Glucose 1-phosphate <=> D-Glucose 6-phosphate (R08639, EC 5.4.2.2). Catalysed by phosphoglucomutase: GUY19_00300.
  1D-myo-Inositol 3-phosphate => myo-Inositol. 1D-myo-Inositol 3-phosphate + H2O <=> myo-Inositol + Orthophosphate (R01187, EC 3.1.3.25). Catalysed by myo-inositol-1(or 4)-monophosphatase: GUY19_13540.

Compounds on the reference map, across all species
D-Glucose; D-Glucose 6-phosphate; D-Glucose 1-phosphate; myo-Inositol; Streptomycin; dTDP-4-dehydro-beta-L-rhamnose; 2,4,6/3,5-Pentahydroxycyclohexanone; dTDP-glucose; Streptidine 6-phosphate; Streptomycin 6-phosphate; 1-Amino-1-deoxy-scyllo-inositol; Dihydrostreptomycin 6-phosphate; 1-Amino-1-deoxy-scyllo-inositol 4-phosphate; 1-Guanidino-1-deoxy-scyllo-inositol 4-phosphate; 1D-1-Guanidino-3-amino-1,3-dideoxy-scyllo-inositol; dTDP-L-rhamnose; dTDP-L-dihydrostreptose; 1D-myo-Inositol 3-phosphate; 1-Guanidino-1-deoxy-scyllo-inositol; 1D-1-Guanidino-1-deoxy-3-dehydro-scyllo-inositol; O-(1->4)-alpha-L-Dihydrostreptosyl-streptidine 6-phosphate; NDP-N-methyl-L-glucosamine; N1-Amidinostreptamine 6-phosphate; dTDP-4-oxo-6-deoxy-D-glucose

Modules complete in this genome
  dTDP-L-Rha biosynthesis, Glc-1P => dTDP-L-Rha (M00793)

Related pathways
  Polyketide sugar unit biosynthesis
